# LOC107420465 targets

Organism: Ziziphus jujuba
Source: PlantRegMap
Method: promoter scan with the factor's binding motif, no further support

Genes with the motif in their promoter (1212):
LOC107403261, LOC107403387, LOC107403395, LOC107403431, LOC107403465, LOC107403497, LOC107403503, LOC107403523, LOC107403529, LOC107403553, LOC107403577, LOC107403584, LOC107403588, LOC107403610, LOC107403615, LOC107403685, LOC107403701, LOC107403748, LOC107403762, LOC107403773, LOC107403793, LOC107403795, LOC107403836, LOC107403855, LOC107403901,
LOC107403931, LOC107403934, LOC107403938, LOC107403943, LOC107403996, LOC107404009, LOC107404013, LOC107404022, LOC107404031, LOC107404047, LOC107404064, LOC107404071, LOC107404091, LOC107404119, LOC107404270, LOC107404293, LOC107404312, LOC107404315, LOC107404330, LOC107404337, LOC107404388, LOC107404405, LOC107404462, LOC107404476, LOC107404500,
LOC107404515, LOC107404529, LOC107404532, LOC107404547, LOC107404585, LOC107404604, LOC107404612, LOC107404641, LOC107404662, LOC107404703, LOC107404742, LOC107404778, LOC107404862, LOC107404910, LOC107404923, LOC107404970, LOC107404977, LOC107405016, LOC107405032, LOC107405061, LOC107405070, LOC107405083, LOC107405106, LOC107405109, LOC107405139,
LOC107405147, LOC107405208, LOC107405217, LOC107405226, LOC107405249, LOC107405290, LOC107405324, LOC107405343, LOC107405348, LOC107405379, LOC107405389, LOC107405396, LOC107405412, LOC107405506, LOC107405528, LOC107405535, LOC107405567, LOC107405613, LOC107405631, LOC107405654, LOC107405667, LOC107405671, LOC107405673, LOC107405674, LOC107405678,
LOC107405681, LOC107405737, LOC107405788, LOC107405790, LOC107405816, LOC107405820, LOC107405827, LOC107405910, LOC107405916, LOC107405961, LOC107406007, LOC107406065, LOC107406109, LOC107406112, LOC107406200, LOC107406234, LOC107406293, LOC107406323, LOC107406336, LOC107406355, LOC107406380, LOC107406397, LOC107406414, LOC107406437, LOC107406441,
LOC107406452, LOC107406462, LOC107406499, LOC107406554, LOC107406627, LOC107406677, LOC107406694, LOC107406710, LOC107406718, LOC107406897, LOC107406946, LOC107406964, LOC107406972, LOC107406979, LOC107407041, LOC107407087, LOC107407105, LOC107407107, LOC107407138, LOC107407208, LOC107407226, LOC107407232, LOC107407308, LOC107407313, LOC107407353,
LOC107407355, LOC107407356, LOC107407363, LOC107407530, LOC107407536, LOC107407616, LOC107407665, LOC107407680, LOC107407712, LOC107407739, LOC107407896, LOC107408093, LOC107408097, LOC107408120, LOC107408152, LOC107408177, LOC107408182, LOC107408192, LOC107408199, LOC107408202, LOC107408204, LOC107408222, LOC107408225, LOC107408249, LOC107408257,
LOC107408307, LOC107408308, LOC107408496, LOC107408502, LOC107408510, LOC107408512, LOC107408517, LOC107408525, LOC107408535, LOC107408563, LOC107408593, LOC107408612, LOC107408643, LOC107408654, LOC107408658, LOC107408739, LOC107408759, LOC107408785, LOC107408802, LOC107408821, LOC107408847, LOC107408852, LOC107409106, LOC107409135, LOC107409319,
LOC107409346, LOC107409350, LOC107409385, LOC107409500, LOC107409504, LOC107409523, LOC107409524, LOC107409537, LOC107409540, LOC107409558, LOC107409755, LOC107409793, LOC107409807, LOC107409956, LOC107410160, LOC107410171, LOC107410251, LOC107410252, LOC107410253, LOC107410262, LOC107410287, LOC107410375, LOC107410380, LOC107410399, LOC107410413,
LOC107410415, LOC107410441, LOC107410457, LOC107410459, LOC107410471, LOC107410496, LOC107410575, LOC107410640, LOC107410646, LOC107410652, LOC107410670, LOC107410702, LOC107410722, LOC107410746, LOC107410819, LOC107410836, LOC107410842, LOC107410919, LOC107410936, LOC107410966, LOC107411020, LOC107411050, LOC107411058, LOC107411063, LOC107411139,
LOC107411170, LOC107411174, LOC107411198, LOC107411214, LOC107411215, LOC107411270, LOC107411291, LOC107411305, LOC107411343, LOC107411354, LOC107411404, LOC107411411, LOC107411480, LOC107411484, LOC107411516, LOC107411547, LOC107411583, LOC107411596, LOC107411671, LOC107411766, LOC107411783, LOC107411805, LOC107411862, LOC107411884, LOC107411941,
LOC107412007, LOC107412013, LOC107412046, LOC107412052, LOC107412062, LOC107412088, LOC107412089, LOC107412093, LOC107412103, LOC107412108, LOC107412114, LOC107412122, LOC107412128, LOC107412221, LOC107412224, LOC107412226, LOC107412262, LOC107412269, LOC107412302, LOC107412333, LOC107412338, LOC107412378, LOC107412379, LOC107412382, LOC107412398,
LOC107412399, LOC107412448, LOC107412455, LOC107412470, LOC107412509, LOC107412537, LOC107412564, LOC107412578, LOC107412603, LOC107412606, LOC107412611, LOC107412624, LOC107412684, LOC107412696, LOC107412697, LOC107412701, LOC107412736, LOC107412773, LOC107412829, LOC107412856, LOC107412858, LOC107412867, LOC107412903, LOC107412950, LOC107412974,
LOC107413013, LOC107413014, LOC107413037, LOC107413086, LOC107413091, LOC107413125, LOC107413128, LOC107413184, LOC107413250, LOC107413253, LOC107413278, LOC107413330, LOC107413356, LOC107413360, LOC107413365, LOC107413420, LOC107413444, LOC107413454, LOC107413475, LOC107413476, LOC107413491, LOC107413510, LOC107413553, LOC107413566, LOC107413576,
LOC107413603, LOC107413609, LOC107413656, LOC107413659, LOC107413675, LOC107413688, LOC107413737, LOC107413749, LOC107413764, LOC107413788, LOC107413798, LOC107413820, LOC107413834, LOC107413864, LOC107413919, LOC107413932, LOC107413943, LOC107413955, LOC107413970, LOC107414045, LOC107414062, LOC107414099, LOC107414111, LOC107414132, LOC107414135,
LOC107414139, LOC107414156, LOC107414190, LOC107414212, LOC107414215, LOC107414251, LOC107414271, LOC107414293, LOC107414396, LOC107414470, LOC107414543, LOC107414575, LOC107414588, LOC107414595, LOC107414634, LOC107414635, LOC107414647, LOC107414663, LOC107414669, LOC107414741, LOC107414802, LOC107414812, LOC107414838, LOC107414898, LOC107414904,
LOC107414923, LOC107414931, LOC107414934, LOC107414935, LOC107414940, LOC107415015, LOC107415021, LOC107415028, LOC107415034, LOC107415073, LOC107415074, LOC107415108, LOC107415188, LOC107415190, LOC107415204, LOC107415228, LOC107415234, LOC107415259, LOC107415265, LOC107415304, LOC107415321, LOC107415351, LOC107415363, LOC107415380, LOC107415401,
LOC107415405, LOC107415413, LOC107415452, LOC107415464, LOC107415477, LOC107415526, LOC107415541, LOC107415542, LOC107415605, LOC107415647, LOC107415657, LOC107415670, LOC107415682, LOC107415747, LOC107415767, LOC107415771, LOC107415819, LOC107415875, LOC107415880, LOC107415896, LOC107415946, LOC107415950, LOC107416079, LOC107416085, LOC107416092,
LOC107416097, LOC107416111, LOC107416117, LOC107416124, LOC107416143, LOC107416150, LOC107416199, LOC107416205, LOC107416251, LOC107416280, LOC107416301, LOC107416386, LOC107416396, LOC107416400, LOC107416452, LOC107416456, LOC107416462, LOC107416468, LOC107416486, LOC107416493, LOC107416518, LOC107416530, LOC107416541, LOC107416562, LOC107416620,
LOC107416647, LOC107416698, LOC107416729, LOC107416783, LOC107416791, LOC107416805, LOC107416873, LOC107416917, LOC107416918, LOC107417009, LOC107417020, LOC107417031, LOC107417033, LOC107417136, LOC107417167, LOC107417186, LOC107417218, LOC107417279, LOC107417345, LOC107417389, LOC107417398, LOC107417420, LOC107417435, LOC107417463, LOC107417486,
LOC107417513, LOC107417516, LOC107417535, LOC107417575, LOC107417602, LOC107417651, LOC107417668, LOC107417714, LOC107417717, LOC107417730, LOC107417783, LOC107417787, LOC107417809, LOC107417816, LOC107417830, LOC107417839, LOC107417843, LOC107417847, LOC107417860, LOC107417947, LOC107417960, LOC107417974, LOC107418047, LOC107418154, LOC107418164,
LOC107418188, LOC107418232, LOC107418277, LOC107418278, LOC107418319, LOC107418320, LOC107418324, LOC107418333, LOC107418334, LOC107418338, LOC107418340, LOC107418383, LOC107418395, LOC107418412, LOC107418515, LOC107418541, LOC107418571, LOC107418605, LOC107418706, LOC107418748, LOC107418790, LOC107418835, LOC107418841, LOC107418877, LOC107418879,
LOC107418884, LOC107418932, LOC107418942, LOC107418954, LOC107418977, LOC107418982, LOC107419000, LOC107419026, LOC107419167, LOC107419192, LOC107419203, LOC107419211, LOC107419235, LOC107419256, LOC107419260, LOC107419261, LOC107419279, LOC107419281, LOC107419290, LOC107419300, LOC107419308, LOC107419382, LOC107419397, LOC107419403, LOC107419407,
LOC107419408, LOC107419463, LOC107419464, LOC107419480, LOC107419486, LOC107419500, LOC107419524, LOC107419589, LOC107419617, LOC107419684, LOC107419708, LOC107419749, LOC107419789, LOC107419813, LOC107419876, LOC107420033, LOC107420043, LOC107420075, LOC107420081, LOC107420115, LOC107420152, LOC107420162, LOC107420213, LOC107420231, LOC107420237,
LOC107420244, LOC107420313, LOC107420323, LOC107420412, LOC107420438, LOC107420465, LOC107420512, LOC107420580, LOC107420692, LOC107420719, LOC107420725, LOC107420739, LOC107420746, LOC107420787, LOC107420795, LOC107420802, LOC107420811, LOC107420834, LOC107420886, LOC107420921, LOC107420931, LOC107420944, LOC107420980, LOC107420983, LOC107421074,
LOC107421082, LOC107421088, LOC107421160, LOC107421227, LOC107421247, LOC107421261, LOC107421309, LOC107421352, LOC107421376, LOC107421378, LOC107421441, LOC107421489, LOC107421499, LOC107421534, LOC107421594, LOC107421653, LOC107421657, LOC107421699, LOC107421763, LOC107421794, LOC107421817, LOC107421838, LOC107421852, LOC107421857, LOC107421859,
LOC107421905, LOC107421938, LOC107421953, LOC107422047, LOC107422057, LOC107422058, LOC107422080, LOC107422091, LOC107422181, LOC107422216, LOC107422264, LOC107422273, LOC107422296, LOC107422305, LOC107422348, LOC107422351, LOC107422383, LOC107422394, LOC107422447, LOC107422452, LOC107422455, LOC107422500, LOC107422509, LOC107422552, LOC107422576,
LOC107422581, LOC107422614, LOC107422690, LOC107422692, LOC107422721, LOC107422757, LOC107422758, LOC107422766, LOC107422767, LOC107422817, LOC107422878, LOC107422886, LOC107422976, LOC107423049, LOC107423050, LOC107423057, LOC107423091, LOC107423138, LOC107423172, LOC107423182, LOC107423187, LOC107423190, LOC107423225, LOC107423228, LOC107423269,
LOC107423293, LOC107423407, LOC107423408, LOC107423451, LOC107423466, LOC107423503, LOC107423507, LOC107423516, LOC107423541, LOC107423549, LOC107423627, LOC107423628, LOC107423648, LOC107423653, LOC107423665, LOC107423666, LOC107423675, LOC107423714, LOC107423717, LOC107423727, LOC107423801, LOC107423822, LOC107423829, LOC107423835, LOC107423837,
LOC107423839, LOC107423841, LOC107423885, LOC107423896, LOC107423897, LOC107423905, LOC107423920, LOC107423933, LOC107423957, LOC107423980, LOC107423981, LOC107423993, LOC107423994, LOC107424020, LOC107424052, LOC107424080, LOC107424098, LOC107424118, LOC107424135, LOC107424148, LOC107424149, LOC107424158, LOC107424211, LOC107424216, LOC107424242,
LOC107424270, LOC107424287, LOC107424336, LOC107424370, LOC107424414, LOC107424421, LOC107424444, LOC107424466, LOC107424488, LOC107424492, LOC107424499, LOC107424514, LOC107424566, LOC107424577, LOC107424604, LOC107424644, LOC107424691, LOC107424708, LOC107424712, LOC107424849, LOC107424866, LOC107424935, LOC107424942, LOC107424981, LOC107424989,
LOC107425016, LOC107425022, LOC107425039, LOC107425051, LOC107425056, LOC107425057, LOC107425076, LOC107425107, LOC107425109, LOC107425110, LOC107425147, LOC107425230, LOC107425297, LOC107425335, LOC107425347, LOC107425361, LOC107425394, LOC107425404, LOC107425511, LOC107425538, LOC107425637, LOC107425668, LOC107425669, LOC107425672, LOC107425686,
LOC107425718, LOC107425734, LOC107425808, LOC107425827, LOC107425864, LOC107425896, LOC107425903, LOC107425921, LOC107425959, LOC107425987, LOC107425989, LOC107426026, LOC107426029, LOC107426056, LOC107426099, LOC107426139, LOC107426162, LOC107426171, LOC107426196, LOC107426218, LOC107426235, LOC107426258, LOC107426269, LOC107426275, LOC107426291,
LOC107426303, LOC107426327, LOC107426364, LOC107426383, LOC107426384, LOC107426395, LOC107426424, LOC107426435, LOC107426441, LOC107426443, LOC107426493, LOC107426566, LOC107426595, LOC107426619, LOC107426634, LOC107426663, LOC107426674, LOC107426686, LOC107426699, LOC107426769, LOC107426774, LOC107426782, LOC107426809, LOC107426838, LOC107426842,
LOC107426852, LOC107426853, LOC107426918, LOC107426931, LOC107426938, LOC107426950, LOC107426960, LOC107426996, LOC107427022, LOC107427031, LOC107427033, LOC107427048, LOC107427113, LOC107427118, LOC107427158, LOC107427167, LOC107427170, LOC107427174, LOC107427251, LOC107427269, LOC107427306, LOC107427344, LOC107427391, LOC107427417, LOC107427432,
LOC107427478, LOC107427491, LOC107427502, LOC107427514, LOC107427522, LOC107427564, LOC107427572, LOC107427592, LOC107427657, LOC107427677, LOC107427732, LOC107427755, LOC107427763, LOC107427790, LOC107427807, LOC107427826, LOC107427892, LOC107427902, LOC107427911, LOC107427952, LOC107427976, LOC107427978, LOC107427979, LOC107428053, LOC107428071,
LOC107428082, LOC107428134, LOC107428177, LOC107428265, LOC107428305, LOC107428340, LOC107428366, LOC107428376, LOC107428396, LOC107428404, LOC107428405, LOC107428411, LOC107428413, LOC107428421, LOC107428423, LOC107428441, LOC107428448, LOC107428455, LOC107428473, LOC107428502, LOC107428524, LOC107428563, LOC107428597, LOC107428602, LOC107428618,
LOC107428662, LOC107428715, LOC107428733, LOC107428735, LOC107428770, LOC107428866, LOC107428871, LOC107428884, LOC107428895, LOC107428933, LOC107428934, LOC107428941, LOC107428985, LOC107428996, LOC107429029, LOC107429038, LOC107429074, LOC107429076, LOC107429109, LOC107429123, LOC107429170, LOC107429176, LOC107429243, LOC107429266, LOC107429299,
LOC107429303, LOC107429313, LOC107429364, LOC107429371, LOC107429375, LOC107429386, LOC107429428, LOC107429447, LOC107429472, LOC107429514, LOC107429518, LOC107429533, LOC107429547, LOC107429569, LOC107429572, LOC107429573, LOC107429584, LOC107429622, LOC107429639, LOC107429660, LOC107429673, LOC107429685, LOC107429696, LOC107429698, LOC107429744,
LOC107429757, LOC107429759, LOC107429791, LOC107429836, LOC107429859, LOC107429904, LOC107429949, LOC107429955, LOC107429958, LOC107429970, LOC107429983, LOC107430065, LOC107430085, LOC107430140, LOC107430184, LOC107430187, LOC107430190, LOC107430239, LOC107430254, LOC107430270, LOC107430335, LOC107430369, LOC107430380, LOC107430403, LOC107430564,
LOC107430581, LOC107430592, LOC107430598, LOC107430623, LOC107430640, LOC107430691, LOC107430699, LOC107430719, LOC107430782, LOC107430842, LOC107430896, LOC107430928, LOC107430961, LOC107430974, LOC107430980, LOC107430997, LOC107430999, LOC107431001, LOC107431106, LOC107431115, LOC107431135, LOC107431153, LOC107431218, LOC107431250, LOC107431261,
LOC107431314, LOC107431319, LOC107431320, LOC107431338, LOC107431359, LOC107431364, LOC107431388, LOC107431390, LOC107431421, LOC107431423, LOC107431511, LOC107431519, LOC107431531, LOC107431533, LOC107431547, LOC107431611, LOC107431617, LOC107431619, LOC107431628, LOC107431680, LOC107431694, LOC107431716, LOC107431717, LOC107431718, LOC107431766,
LOC107431776, LOC107431799, LOC107431800, LOC107431832, LOC107431848, LOC107431866, LOC107431925, LOC107431926, LOC107431941, LOC107432014, LOC107432028, LOC107432140, LOC107432142, LOC107432143, LOC107432163, LOC107432168, LOC107432174, LOC107432196, LOC107432206, LOC107432208, LOC107432211, LOC107432212, LOC107432213, LOC107432215, LOC107432241,
LOC107432273, LOC107432281, LOC107432293, LOC107432300, LOC107432308, LOC107432311, LOC107432347, LOC107432350, LOC107432382, LOC107432391, LOC107432419, LOC107432460, LOC107432504, LOC107432510, LOC107432562, LOC107432627, LOC107432650, LOC107432655, LOC107432676, LOC107432698, LOC107432702, LOC107432723, LOC107432795, LOC107432799, LOC107432819,
LOC107432838, LOC107432866, LOC107432917, LOC107432950, LOC107432954, LOC107432972, LOC107432986, LOC107433016, LOC107433024, LOC107433037, LOC107433042, LOC107433051, LOC107433079, LOC107433129, LOC107433140, LOC107433159, LOC107433162, LOC107433188, LOC107433217, LOC107433218, LOC107433250, LOC107433272, LOC107433275, LOC107433297, LOC107433365,
LOC107433371, LOC107433403, LOC107433412, LOC107433428, LOC107433450, LOC107433468, LOC107433507, LOC107433518, LOC107433526, LOC107433600, LOC107433746, LOC107433770, LOC107433778, LOC107433808, LOC107433921, LOC107433928, LOC107433952, LOC107434054, LOC107434055, LOC107434085, LOC107434119, LOC107434161, LOC107434184, LOC107434189, LOC107434229,
LOC107434242, LOC107434246, LOC107434251, LOC107434277, LOC107434360, LOC107434364, LOC107434366, LOC107434388, LOC107434422, LOC107434450, LOC107434540, LOC107434565, LOC107434640, LOC107434690, LOC107434699, LOC107434720, LOC107434721, LOC107434777, LOC107434827, LOC107434831, LOC107434901, LOC107434943, LOC107434950, LOC107434987, LOC107435001,
LOC107435183, LOC107435211, LOC107435239, LOC107435247, LOC107435330, LOC107435362, LOC107435368, LOC107435375, LOC107435386, LOC107435403, LOC107435424, LOC107435434, LOC107435441, LOC107435469, LOC107435519, LOC107435642, LOC107435749, LOC107435751, LOC107435782, LOC107435790, LOC107435936, LOC107435949, LOC107435956, LOC107435969, TRNAA-AGC,
TRNAA-UGC, TRNAE-CUC, TRNAF-GAA, TRNAG-UCC, TRNAH-GUG, TRNAK-UUU, TRNAL-AAG, TRNAL-UAG, TRNAQ-UUG, TRNAS-UGA, TRNAV-CAC, TRNAY-GUA
